Organism: Camelina sativa
Source: PlantRegMap
Method: promoter motif matches that lie in conserved elements or pass the FunTFBS conservation filter

Targets with a functional binding site (FunTFBS) (170):
Csa00535s100, Csa01g008830, Csa01g011730, Csa01g013070, Csa01g013080, Csa01g013150, Csa01g013160, Csa01g018400, Csa01g018680, Csa01g022220, Csa01g022230, Csa01g038420, Csa01g043740, Csa02g018770, Csa02g048860, Csa02g058840, Csa02g066970, Csa03g010760, Csa03g012510, Csa03g012520, Csa03g017910, Csa03g017920, Csa03g023100, Csa03g026000, Csa03g032460,
Csa03g033700, Csa03g053440, Csa03g061890, Csa03g061900, Csa04g008240, Csa04g008250, Csa04g011570, Csa04g026210, Csa04g029650, Csa04g037730, Csa04g065270, Csa04g066340, Csa05g001990, Csa05g049620, Csa05g074900, Csa05g091780, Csa05g093800, Csa05g095700, Csa06g026120, Csa06g039080, Csa06g044720, Csa06g049920, Csa06g049930, Csa06g053710, Csa07g001280,
Csa07g004490, Csa07g037880, Csa07g047480, Csa07g053120, Csa07g053130, Csa07g057100, Csa07g058140, Csa07g058210, Csa07g059940, Csa08g002470, Csa08g039180, Csa08g061400, Csa09g039820, Csa09g058950, Csa09g072340, Csa09g077750, Csa09g084560, Csa09g092300, Csa09g092310, Csa09g092800, Csa10g003060, Csa11g004380, Csa11g019390, Csa11g023570, Csa11g027660,
Csa11g036690, Csa11g037130, Csa11g039960, Csa11g050870, Csa11g069680, Csa11g071590, Csa11g082950, Csa11g082960, Csa11g084440, Csa11g086130, Csa11g089300, Csa11g101650, Csa11g104360, Csa12g003280, Csa12g004130, Csa12g022050, Csa12g028030, Csa12g034180, Csa12g057740, Csa13g003140, Csa13g003560, Csa13g006380, Csa13g006410, Csa13g011240, Csa13g014130,
Csa13g014140, Csa13g024640, Csa13g041950, Csa13g047340, Csa13g047350, Csa13g048390, Csa14g003040, Csa14g008760, Csa14g010560, Csa14g010570, Csa14g014800, Csa14g017160, Csa14g017170, Csa14g024620, Csa14g038220, Csa14g044130, Csa15g006810, Csa15g009520, Csa15g010860, Csa15g014380, Csa15g015940, Csa15g020420, Csa15g020800, Csa15g020810, Csa15g020820,
Csa15g020830, Csa15g020850, Csa15g020860, Csa15g048630, Csa15g048670, Csa15g050120, Csa15g060790, Csa15g060800, Csa16g001200, Csa16g023490, Csa16g032680, Csa16g035910, Csa16g040200, Csa16g047750, Csa16g047760, Csa16g048270, Csa16g051730, Csa17g010730, Csa17g024100, Csa17g025080, Csa17g035750, Csa17g043020, Csa17g092400, Csa17g094550, Csa17g095130,
Csa17g095140, Csa18g010530, Csa18g022250, Csa18g022260, Csa18g029400, Csa18g038160, Csa19g011540, Csa19g012930, Csa19g014490, Csa19g016790, Csa19g020810, Csa19g022880, Csa19g033690, Csa19g036670, Csa19g046420, Csa19g048150, Csa20g003220, Csa20g048970, Csa20g067210, HSP90.1

Regulon: Csa11g071040 targets
